# Amino acid metabolism > biosynthesis > shikimate family > tryptophan > anthranilate synthase heterodimer > subunit beta

Organism: Carica papaya
Source: MapMan bin assignment (PLAZA 5.0)

Genes assigned to this bin (1):
- Cpa.g.sc2.136

Identifier: 4.1.5.3.1.2
Parent bin: Amino acid metabolism > biosynthesis > shikimate family > tryptophan > anthranilate synthase heterodimer
